A KEGG organism pathway
Organism: Arcobacter iocasae (Prokaryotes > Bacteria > Campylobacterota > Arcobacter)
Projected from a reference pathway through KEGG orthologs, so not all of it need apply to this organism.
Only part of this genome's gene assignments is listed here.

Interactions and regulation (reference wiring, genes placed by orthology):
  Key: -> activation, -| inhibition, => induced expression, =| repressed expression, --- binding, -+- dissociation, ..> indirect effect, -/- lost interaction, ... state change.
  lpxA -> KDO2-lipid A

Genes:
  lpxA (LXN10_05910): UDP-N-acetylglucosamine acyltransferase [K00677; EC 2.3.1.129]

The pathway described above: Cationic antimicrobial peptide (CAMP) resistance - Arcobacter iocasae
KEGG pathway aie01503
Class: Human Diseases > Drug resistance: antimicrobial
